MapMan bin: Protein biosynthesis > ribosome biogenesis > small ribosomal subunit (SSU) > SSU proteome > component RPS3a
Species: Schrenkiella parvula
Database: MapMan bin assignment (PLAZA 5.0)
Identifier: 17.1.3.1.4
Parent bin: Protein biosynthesis > ribosome biogenesis > small ribosomal subunit (SSU) > SSU proteome

Genes assigned to this bin (2):
- Sp3g03670
- Sp7g32460
